# Protein modification > phosphorylation > STE protein kinase superfamily > protein kinase (MAPKK)

Organism: Capsicum annuum
Source: MapMan bin assignment (PLAZA 5.0)

Genes assigned to this bin (6):
CAN.G637.42 CAN.G790.43 CAN.G1583.10 CAN.G861.18 CAN.G1889.2 CAN.G2430.1

Identifier: 18.4.2.1
Parent bin: Protein modification > phosphorylation > STE protein kinase superfamily
